Organism: Aureobasidium namibiae CBS 147.97. Proteins placed by automatic annotation (unreviewed entries).

Sub-pathway: (4-hydroxyphenyl)pyruvate from prephenate (NADP(+) route)
Step 1 of 1: prephenate dehydrogenase (NADP(+)) (EC 1.3.1.13). Genes: M436DRAFT_66334 (A0A074WFR9)
  prephenate + NADP(+) = 3-(4-hydroxyphenyl)pyruvate + CO2 + NADPH [RHEA:21640]

Pathway: L-tyrosine biosynthesis (amino-acid biosynthesis) in Aureobasidium namibiae CBS 147.97.
